# Thiamine metabolism - Desulfovibrio subterraneus
KEGG pathway dsb00730
Organism: Desulfovibrio subterraneus (Prokaryotes > Bacteria > Thermodesulfobacteriota > Desulfovibrio)
Derived from the reference map by orthology, which does not show that the pathway is active here.
Class: Metabolism > Metabolism of cofactors and vitamins

Thiamine salvage pathway, HMP/HET => TMP (module M00899, complete in this genome)
(1) 5-(2-Hydroxyethyl)-4-methylthiazole => 4-Methyl-5-(2-phosphooxyethyl)thiazole. ATP + 5-(2-Hydroxyethyl)-4-methylthiazole <=> ADP + 4-Methyl-5-(2-phosphooxyethyl)thiazole (R04448, EC 2.7.1.50). Catalysed by hydroxyethylthiazole kinase: thiM (LN040_05670).
(2) New starting compound: 4-Amino-5-hydroxymethyl-2-methylpyrimidine => 4-Amino-2-methyl-5-(phosphooxymethyl)pyrimidine. ATP + 4-Amino-5-hydroxymethyl-2-methylpyrimidine <=> ADP + 4-Amino-2-methyl-5-(phosphooxymethyl)pyrimidine (R03471, EC 2.7.1.49). Catalysed by hydroxymethylpyrimidine/phosphomethylpyrimidine kinase: thiD (LN040_06470).
(3) 4-Amino-2-methyl-5-(phosphooxymethyl)pyrimidine => 4-Amino-5-hydroxymethyl-2-methylpyrimidine diphosphate. ATP + 4-Amino-2-methyl-5-(phosphooxymethyl)pyrimidine <=> ADP + 4-Amino-5-hydroxymethyl-2-methylpyrimidine diphosphate (R04509, EC 2.7.4.7). Catalysed by hydroxymethylpyrimidine/phosphomethylpyrimidine kinase: thiD.
(4) 4-Amino-5-hydroxymethyl-2-methylpyrimidine diphosphate + 4-Methyl-5-(2-phosphooxyethyl)thiazole => Thiamin monophosphate. 4-Amino-5-hydroxymethyl-2-methylpyrimidine diphosphate + 4-Methyl-5-(2-phosphooxyethyl)thiazole <=> Diphosphate + Thiamin monophosphate (R03223, EC 2.5.1.3). Catalysed by thiamine-phosphate pyrophosphorylase: thiE (LN040_00205), thiE (LN040_05665).

Thiamine biosynthesis, prokaryotes, AIR (+ DXP/tyrosine) => TMP/TPP (module M00127, partly present)
(1) Sulfur-carrier protein => Adenylyl-[sulfur-carrier protein]. Sulfur-carrier protein + ATP <=> Adenylyl-[sulfur-carrier protein] + Diphosphate (R07459, EC 2.7.7.73). Catalysed by sulfur carrier protein ThiS adenylyltransferase: thiF (LN040_00200), LN040_00895.
(2) Adenylyl-[sulfur-carrier protein] => Thiocarboxy-[sulfur-carrier protein]. Reaction R07461. No gene is listed for this step.
(3) New starting compound: L-Tyrosine => Iminoglycine. L-Tyrosine + S-Adenosyl-L-methionine + Reduced acceptor <=> Iminoglycine + 4-Cresol + 5'-Deoxyadenosine + L-Methionine + Acceptor (R10246, EC 4.1.99.19). Catalysed by 2-iminoacetate synthase: thiH (LN040_00195), hydG (LN040_06035), hydG (LN040_08645).
(4) 1-Deoxy-D-xylulose 5-phosphate + Iminoglycine + Thiocarboxy-[sulfur-carrier protein] => 2-[(2R,5Z)-2-Carboxy-4-methylthiazol-5(2H)-ylidene]ethyl phosphate. 1-Deoxy-D-xylulose 5-phosphate + Iminoglycine + Thiocarboxy-[sulfur-carrier protein] <=> 2-[(2R,5Z)-2-Carboxy-4-methylthiazol-5(2H)-ylidene]ethyl phosphate + Sulfur-carrier protein + 2 H2O (R10247, EC 2.8.1.10). Catalysed by thiazole synthase: LN040_00190.
(5) 2-[(2R,5Z)-2-Carboxy-4-methylthiazol-5(2H)-ylidene]ethyl phosphate => 2-(2-Carboxy-4-methylthiazol-5-yl)ethyl phosphate. Reaction R09977. No gene is listed for this step.
(6) New starting compound: Aminoimidazole ribotide => 4-Amino-2-methyl-5-(phosphooxymethyl)pyrimidine. Aminoimidazole ribotide + S-Adenosyl-L-methionine <=> 4-Amino-2-methyl-5-(phosphooxymethyl)pyrimidine + 5'-Deoxyadenosine + L-Methionine + Formate + CO (R03472, EC 4.1.99.17). Catalysed by phosphomethylpyrimidine synthase: thiC (LN040_04355).
(7) 4-Amino-2-methyl-5-(phosphooxymethyl)pyrimidine => 4-Amino-5-hydroxymethyl-2-methylpyrimidine diphosphate. Reaction R04509 (thiD), as in step 3 of module M00899.
(8) 4-Amino-5-hydroxymethyl-2-methylpyrimidine diphosphate + 2-(2-Carboxy-4-methylthiazol-5-yl)ethyl phosphate => Thiamin monophosphate. 4-Amino-5-hydroxymethyl-2-methylpyrimidine diphosphate + 2-(2-Carboxy-4-methylthiazol-5-yl)ethyl phosphate <=> Thiamin monophosphate + Diphosphate + CO2 (R10712, EC 2.5.1.3). Catalysed by thiamine-phosphate pyrophosphorylase: thiE.
(9) Thiamin monophosphate => Thiamin diphosphate. ATP + Thiamin monophosphate <=> ADP + Thiamin diphosphate (R00617, EC 2.7.4.16). Catalysed by thiamine-monophosphate kinase: LN040_12320.

Further reactions
  Thiamin monophosphate => Thiamine. Thiamin monophosphate + H2O <=> Thiamine + Orthophosphate (R02135, EC 3.1.3.1, 3.1.3.100). Catalysed by alkaline phosphatase: LN040_04310, LN040_14525; ribosome biogenesis GTPase / thiamine phosphate phosphatase: rsgA (LN040_15745).
  Thiamin diphosphate => Thiamin monophosphate. Thiamin diphosphate + H2O <=> Thiamin monophosphate + Orthophosphate (R00615, EC 3.6.1.-). Catalysed by ribosome biogenesis GTPase / thiamine phosphate phosphatase: rsgA.
  Thiamin diphosphate => Thiamin triphosphate. Thiamin diphosphate + ADP <=> Thiamin triphosphate + AMP (R11319, EC 2.7.4.3). Catalysed by adenylate kinase: LN040_02965.
  D-Glyceraldehyde 3-phosphate + Pyruvate => 1-Deoxy-D-xylulose 5-phosphate. Pyruvate + D-Glyceraldehyde 3-phosphate <=> 1-Deoxy-D-xylulose 5-phosphate + CO2 (R05636, EC 2.2.1.7). Catalysed by 1-deoxy-D-xylulose-5-phosphate synthase: dxs (LN040_04755).
  [Enzyme]-cysteine + L-Cysteine => [Enzyme]-S-sulfanylcysteine. [Enzyme]-cysteine + L-Cysteine <=> [Enzyme]-S-sulfanylcysteine + L-Alanine (R07460, EC 2.8.1.7). Catalysed by cysteine desulfurase: nifS (LN040_07605).

Modules complete in this genome
  Thiamine salvage pathway, HMP/HET => TMP (M00899)
